A KEGG organism pathway
Organism: Corynebacterium geronticis (Prokaryotes > Bacteria > Actinomycetota > Corynebacterium)
Projected from a reference pathway through KEGG orthologs, so not all of it need apply to this organism.

Genes
- amiA (CGERO_10740): N-acetylmuramoyl-L-alanine amidase AmiA precursor [K01448; EC 3.5.1.28]
- ppiA (CGERO_00125): Peptidyl-prolyl cis-trans isomerase A [K03767; EC 5.2.1.8]
- mprF (CGERO_05325): Phosphatidylglycerol lysyltransferase [K14205; EC 2.3.2.3]

The pathway described above: Cationic antimicrobial peptide (CAMP) resistance - Corynebacterium geronticis
KEGG pathway cgk01503
Class: Human Diseases > Drug resistance: antimicrobial
